# Ether lipid metabolism - Campylobacter ornithocola
KEGG pathway coj00565
Organism: Campylobacter ornithocola (Prokaryotes > Bacteria > Campylobacterota > Campylobacter)
Projected from a reference pathway through KEGG orthologs, so not all of it need apply to this organism.
Class: Metabolism > Lipid metabolism

[Reactions]
* O-1-Alk-1-enyl-2-acyl-sn-glycero-3-phosphoethanolamine => 1-(1-Alkenyl)-sn-glycero-3-phosphoethanolamine. O-1-Alk-1-enyl-2-acyl-sn-glycero-3-phosphoethanolamine + H2O <=> 1-(1-Alkenyl)-sn-glycero-3-phosphoethanolamine + Carboxylate (R07379, EC 3.1.1.4). Catalysed by phospholipase A1/A2: pldA (CORN_1621).
* 1-Radyl-2-acyl-sn-glycero-3-phosphocholine => 1-Organyl-2-lyso-sn-glycero-3-phosphocholine. 1-Radyl-2-acyl-sn-glycero-3-phosphocholine + H2O <=> 1-Organyl-2-lyso-sn-glycero-3-phosphocholine + Carboxylate (R07387, EC 3.1.1.4). Catalysed by phospholipase A1/A2: pldA.
